Lipoprotein biosynthesis (signal peptide cleavage) in Clostridium luticellarii

Class: Protein modification. Proteins placed by automatic annotation (unreviewed entries).

Other members. Genes: lspA (CLLU_03730, A0A2T0BRW8)
